Organism: Crocosphaera chwakensis CCY0110. Proteins placed by automatic annotation (unreviewed entries).

Sub-pathway: FAD from FMN
Step 1 of 1: FAD synthase (EC 2.7.7.2); riboflavin kinase (EC 2.7.1.26). Genes: CY0110_09490 (A3J008)
  FMN + ATP + H(+) = FAD + diphosphate [RHEA:17237]
  riboflavin + ATP = FMN + ADP + H(+) [RHEA:14357]

Pathway: FAD biosynthesis (cofactor biosynthesis) in Crocosphaera chwakensis CCY0110.
